Organism: Trichlorobacter thiogenes. Proteins placed by automatic annotation (unreviewed entries).

Sub-pathway: dUMP from dCTP (dUTP route)
Step 2 of 2: dUTP diphosphatase (EC 3.6.1.23). Genes: dut (SAMN02745119_02479, A0A1T4QNM4)
  dUTP + H2O = dUMP + diphosphate + H(+) [RHEA:10248]

Pathway: dUMP biosynthesis (pyrimidine metabolism) in Trichlorobacter thiogenes.
